A KEGG organism pathway
Organism: Desulfocurvibacter africanus subsp. africanus (Prokaryotes > Bacteria > Thermodesulfobacteriota > Desulfocurvibacter)
Derived from the reference map by orthology, which does not show that the pathway is active here.
Only part of this genome's gene assignments is listed here.

## Reaction sequence 1
Step 1: D-Fructose 6-phosphate <=> D-Mannose 6-phosphate. D-Mannose 6-phosphate <=> D-Fructose 6-phosphate (R00772, EC 5.3.1.8). Catalysed by mannose-1-phosphate guanylyltransferase / mannose-6-phosphate isomerase: Desaf_1382.
Step 2: D-Mannose 6-phosphate <=> D-Mannose 1-phosphate (R01818, EC 5.4.2.8). Catalysed by phosphomannomutase / phosphoglucomutase: Desaf_2414.
Step 3: D-Mannose 1-phosphate => GDP-mannose. GTP + D-Mannose 1-phosphate <=> Diphosphate + GDP-mannose (R00885, EC 2.7.7.13). Catalysed by mannose-1-phosphate guanylyltransferase / mannose-6-phosphate isomerase: Desaf_1382.

## Reaction sequence 2
Step 1: GDP-mannose => GDP-4-dehydro-6-deoxy-D-mannose. GDP-mannose <=> GDP-4-dehydro-6-deoxy-D-mannose + H2O (R00888, EC 4.2.1.47). Catalysed by GDPmannose 4,6-dehydratase: Desaf_0859.
Step 2: GDP-4-dehydro-6-deoxy-D-mannose => GDP-L-fucose. GDP-L-fucose + NADP+ <=> GDP-4-dehydro-6-deoxy-D-mannose + NADPH + H+ (R05692, EC 1.1.1.271). Catalysed by GDP-L-fucose synthase: Desaf_0858.

## Further reactions
* D-Fructose 1,6-bisphosphate <=> D-Glyceraldehyde 3-phosphate. D-Fructose 1,6-bisphosphate <=> Glycerone phosphate + D-Glyceraldehyde 3-phosphate (R01068, EC 4.1.2.13). Catalysed by fructose-bisphosphate aldolase / 2-amino-3,7-dideoxy-D-threo-hept-6-ulosonate synthase: Desaf_1881.
* D-Fructose 1-phosphate <=> Glycerone phosphate + D-Glyceraldehyde (R02568, EC 4.1.2.13). Catalysed by fructose-bisphosphate aldolase / 2-amino-3,7-dideoxy-D-threo-hept-6-ulosonate synthase: Desaf_1881.
* D-Mannose => D-Mannose 6-phosphate. Protein N(pi)-phospho-L-histidine + D-Mannose <=> Protein histidine + D-Mannose 6-phosphate (R02630, EC 2.7.1.191). Catalysed by mannose PTS system EIIA component: Desaf_3165.
* L-Fuculose 1-phosphate => (S)-Lactaldehyde + Glycerone phosphate. L-Fuculose 1-phosphate <=> Glycerone phosphate + (S)-Lactaldehyde (R02262, EC 4.1.2.17). Catalysed by L-fuculose-phosphate aldolase: Desaf_0591.
* D-Allose 6-phosphate <=> D-Allulose 6-phosphate (R09030, EC 5.3.1.6). Catalysed by ribose 5-phosphate isomerase B: Desaf_2092.

This pathway is Fructose and mannose metabolism - Desulfocurvibacter africanus subsp. africanus.
KEGG pathway daf00051
Class: Metabolism > Carbohydrate metabolism

## Modules complete in this genome
* GDP-L-Fuc biosynthesis, GDP-Man => GDP-L-Fuc (M01016)
* GDP-Man biosynthesis, Fru-6P => GDP-Man (M01000)
